Organism: Coffea canephora
Source: MapMan bin assignment (PLAZA 5.0)

Genes assigned to this bin (1):
- Cc02_g30720

MapMan bin: Cytoskeleton organisation > actin and tubulin folding > Prefoldin co-chaperone complex > component PFD4
Identifier: 20.3.2.4
Parent bin: Cytoskeleton organisation > actin and tubulin folding > Prefoldin co-chaperone complex
